Solute transport > carrier-mediated transport > MPC pyruvate carrier complex > component MPC2
Oryza sativa ssp. japonica, MapMan bin assignment (PLAZA 5.0)

Identifier: 24.2.22.2
Parent bin: Solute transport > carrier-mediated transport > MPC pyruvate carrier complex

Genes assigned to this bin (3):
- LOC4343123 (mitochondrial pyruvate carrier 4)
- LOC4345333 (mitochondrial pyruvate carrier 4)
- LOC4343558 (mitochondrial pyruvate carrier 4)
